Mismatch repair - Pantoea piersonii
KEGG pathway kpie03430
Organism: Pantoea piersonii (Prokaryotes > Bacteria > Enterobacteria > Pantoea)
Genes are placed on KEGG's reference pathway by orthology. The organism may not use every step.
Class: Genetic Information Processing > Replication and repair

## Genes
* mutS (N5580_03685): DNA mismatch repair protein MutS [K03555]
* mutL (N5580_01930): DNA mismatch repair endonuclease MutL [K03572]
* mutH (N5580_14425): DNA mismatch repair endonuclease MutH [K03573]
* uvrD (N5580_17350): DNA helicase II [K03657; EC 5.6.2.4]
* sbcB (N5580_06355): exodeoxyribonuclease I [K01141; EC 3.1.11.1]
* xseA (N5580_04460): exodeoxyribonuclease VII large subunit [K03601; EC 3.1.11.6]
* xseB (N5580_13770): exodeoxyribonuclease VII small subunit [K03602; EC 3.1.11.6]
* exoX (N5580_07430): exodeoxyribonuclease X [K10857; EC 3.1.11.-]
* recJ (N5580_03445): single-stranded-DNA-specific exonuclease RecJ [K07462; EC 3.1.-.-]
* ssb1 (N5580_16810): single-stranded DNA-binding protein SSB1 [K03111]
* N5580_22145: single-stranded DNA-binding protein [K03111]
* dnaE (N5580_14755): DNA polymerase III subunit alpha [K02337; EC 2.7.7.7]
* dnaN (N5580_00010): DNA polymerase III subunit beta [K02338; EC 2.7.7.7]
* dnaX (N5580_13510): DNA polymerase III subunit gamma/tau [K02343; EC 2.7.7.7]
* holA (N5580_12715): DNA polymerase III subunit delta [K02340; EC 2.7.7.7]
* holB (N5580_10825): DNA polymerase III subunit delta' [K02341; EC 2.7.7.7]
* dnaQ (N5580_14610): DNA polymerase III subunit epsilon [K02342; EC 2.7.7.7]
* N5580_07435: DNA polymerase III subunit theta [K02345; EC 2.7.7.7]
* N5580_13320: DNA polymerase III subunit theta [K02345; EC 2.7.7.7]
* N5580_22350: DNA polymerase III subunit theta [K02345; EC 2.7.7.7]
* N5580_15930: DNA polymerase III subunit chi [K02339; EC 2.7.7.7]
* N5580_15605: DNA polymerase III subunit psi [K02344; EC 2.7.7.7]
* ligA (N5580_04820): NAD-dependent DNA ligase LigA [K01972; EC 6.5.1.2]
* dam (N5580_01250): adenine-specific DNA-methyltransferase [K06223; EC 2.1.1.72]
